Non-alcoholic fatty liver disease - Microtus oregoni (creeping vole)
KEGG pathway morg04932
Organism: Microtus oregoni (creeping vole) (Eukaryotes > Animals > Mammals > Rodents)
Genes are placed on KEGG's reference pathway by orthology. The organism may not use every step.
Class: Human Diseases > Endocrine and metabolic disease

Interactions and regulation (reference wiring, genes placed by orthology):
  Key: -> activation, -| inhibition, => induced expression, =| repressed expression, --- binding, -+- dissociation, ..> indirect effect, -/- lost interaction, ... state change.
  Tnf -> Tnfrsf1a
  Tnfrsf1a -> Nfkb1/Rela (indirect effect)
  Nfkb1/Rela => Il6
  Il6 -> Il6r
  Il6r => Socs3 (indirect effect)
  Socs3 -| Irs1/Irs2
  Irs1/Irs2 -> Pik3ca group (Pik3ca, Pik3cb, Pik3r1, Pik3r2, 121441780 [PIK3CA_B_D], 121448116 [PIK3CA_B_D], 121448002 [PIK3R1_2_3])
  Pik3ca group -> Akt1/Akt3/Akt2 (indirect effect)
  Akt1/Akt3/Akt2 -| Gsk3a/Gsk3b (phosphorylation)
  Ins -> Insr
  Insr -> Irs1/Irs2
  Lep -> Lepr
  Lepr -> Prkaa1 group (Prkaa1, Prkaa2, Prkab2, Prkab1, Prkag2, Prkag1, Prkag3) (indirect effect)
  D-Glucose -> Mlx/Mlxip/Mlxipl
  Mlx/Mlxip/Mlxipl => Pklr
  Nr1h3 --- Rxra
  the complex of Nr1h3 + Rxra => Srebf1
  Adipoq -> Adipor1/Adipor2
  Adipoq -> Ppara (indirect effect)
  Adipor1/Adipor2 -> Prkaa1 group (indirect effect)
  Ppara --- Rxra
  Fatty acid -> Ppara; Cdc42; Rac1; Tnf; Ern1; Eif2ak3 (indirect effect)
  Fatty acid -> Faslg
  Tnf -> Mapk10/Mapk8/Mapk9 (indirect effect)
  Mapk10/Mapk8/Mapk9 -> Itch (phosphorylation)
  Itch -> 121444834 [CASP8]/121458619 [CASP8] (indirect effect)
  121444834 [CASP8]/121458619 [CASP8] -> Bid
  Bid -> 121434736 [CYC] group (121434736 [CYC], 121435586 [CYC], 121439072 [CYC], 121439303 [CYC], 121439899 [CYC], 121446193 [CYC], 121454900 [CYC], 121455103 [CYC], 121455788 [CYC], 121463471 [CYC]) (indirect effect)
  121434736 [CYC] group -> Casp3; Casp7 (indirect effect)
  Rac1 -> Map3k11
  Map3k11 -> Mapk10/Mapk8/Mapk9 (indirect effect)
  Mapk10/Mapk8/Mapk9 -> Fos/Jun
  Cdc42 -> Map3k11
  Eif2ak3 phosphorylates Eif2s1
  Eif2s1 -> Atf4
  Atf4 -> Ddit3
  Ddit3 -> Bcl2l11/121465824 [BCL2L11]
  Bcl2l11/121465824 [BCL2L11] -> Bax
  Ern1 -> Traf2; Xbp1
  Xbp1 => Cebpa
  Traf2 -> Map3k5; Ikbkb
  Map3k5 -> Mapk10/Mapk8/Mapk9
  Ikbkb -> Nfkb1/Rela
  Nfkb1/Rela => Il1a/Il1b; Tnf
  Faslg -> Fas
  Fas -> 121444834 [CASP8]/121458619 [CASP8] (indirect effect)

Genes:
  Sdha (121433679): succinate dehydrogenase [ubiquinone] flavoprotein subunit, mitochondrial [K00234; EC 1.3.5.1]
  Sdhb (121448291): succinate dehydrogenase [ubiquinone] iron-sulfur subunit, mitochondrial [K00235; EC 1.3.5.1]
  121442082: succinate dehydrogenase cytochrome b560 subunit, mitochondrial [K00236]
  121455251: succinate dehydrogenase cytochrome b560 subunit, mitochondrial [K00236]
  Sdhd (121438209): succinate dehydrogenase [ubiquinone] cytochrome b small subunit, mitochondrial [K00237]
  121434112: cytochrome b-c1 complex subunit Rieske, mitochondrial [K00411; EC 7.1.1.8]
  121461124: cytochrome c1, heme protein, mitochondrial [K00413]
  121464397: cytochrome b-c1 complex subunit 1, mitochondrial [K00414]
  121443904: LOW QUALITY PROTEIN: cytochrome b-c1 complex subunit 2, mitochondrial-like [K00415]
  121458092: cytochrome b-c1 complex subunit 2, mitochondrial [K00415]
  121448425: cytochrome b-c1 complex subunit 6, mitochondrial [K00416]
  121433101: cytochrome b-c1 complex subunit 7-like [K00417]
  121437672: cytochrome b-c1 complex subunit 7 [K00417]
  121439775: cytochrome b-c1 complex subunit 7-like [K00417]
  121435761: cytochrome b-c1 complex subunit 8-like [K00418]
  121457156: cytochrome b-c1 complex subunit 8 [K00418]
  121436552: cytochrome b-c1 complex subunit 9 [K00419]
  121459730: cytochrome b-c1 complex subunit 9 [K00419]
  121434846: cytochrome b-c1 complex subunit 10-like [K00420]
  121435876: cytochrome b-c1 complex subunit 10 [K00420]
  121438432: cytochrome b-c1 complex subunit 10-like [K00420]
  121459229: cytochrome b-c1 complex subunit 10 [K00420]
  121441780: phosphatidylinositol 4,5-bisphosphate 3-kinase catalytic subunit delta isoform-like [K00922; EC 2.7.1.153]
  121448116: phosphatidylinositol 4,5-bisphosphate 3-kinase catalytic subunit delta isoform isoform X1 [K00922; EC 2.7.1.153]
  Pik3ca (121453059): phosphatidylinositol 4,5-bisphosphate 3-kinase catalytic subunit alpha isoform [K00922; EC 2.7.1.153]
  Pik3cb (121464321): phosphatidylinositol 4,5-bisphosphate 3-kinase catalytic subunit beta isoform isoform X1 [K00922; EC 2.7.1.153]
  Bax (121449799): apoptosis regulator BAX isoform X1 [K02159]
  Casp3 (121433874): caspase-3 [K02187; EC 3.4.22.56]
  121446836: cytochrome c oxidase subunit 4 isoform 1, mitochondrial [K02263]
  121460449: cytochrome c oxidase subunit 4 isoform 2, mitochondrial [K02263]
  121445365: cytochrome c oxidase subunit 5A, mitochondrial [K02264]
  121450860: cytochrome c oxidase subunit 5B, mitochondrial [K02265]
  121444805: cytochrome c oxidase subunit 6A1, mitochondrial [K02266]
  121457523: cytochrome c oxidase subunit 6A2, mitochondrial [K02266]
  121441749: cytochrome c oxidase subunit 6B1-like [K02267]
  121448170: cytochrome c oxidase subunit 6B1-like [K02267]
  121449638: cytochrome c oxidase subunit 6B1 [K02267]
  121450077: cytochrome c oxidase subunit 6B2 [K02267]
  121437587: cytochrome c oxidase subunit 6C-2 [K02268]
  121432415: cytochrome c oxidase subunit 7A2, mitochondrial-like [K02270]
  Cox7a2l (121432956): cytochrome c oxidase subunit 7A-related protein, mitochondrial [K02270]
  121434798: cytochrome c oxidase subunit 7A2, mitochondrial [K02270]
  121446603: cytochrome c oxidase subunit 7A2, mitochondrial-like [K02270]
  121449666: cytochrome c oxidase subunit 7A1, mitochondrial [K02270]
  121459089: cytochrome c oxidase subunit 7A2, mitochondrial [K02270]
  121466093: cytochrome c oxidase subunit 7A2, mitochondrial [K02270]
  121442733: cytochrome c oxidase subunit 7B, mitochondrial [K02271]
  121444814: cytochrome c oxidase subunit 7B, mitochondrial [K02271]
  121451002: cytochrome c oxidase subunit 7B, mitochondrial [K02271]
  121457965: cytochrome c oxidase subunit 7B, mitochondrial [K02271]
  121460628: cytochrome c oxidase subunit 7B2, mitochondrial [K02271]
  121465057: cytochrome c oxidase subunit 7B, mitochondrial-like [K02271]
  121441397: cytochrome c oxidase subunit 7C, mitochondrial-like [K02272]
  121455767: cytochrome c oxidase subunit 7C, mitochondrial [K02272]
  121460409: cytochrome c oxidase subunit 7C, mitochondrial [K02272]
  121434483: cytochrome c oxidase subunit 8C, mitochondrial [K02273]
  121454314: cytochrome c oxidase subunit 8A, mitochondrial [K02273]
  121458083: cytochrome c oxidase subunit 8B, mitochondrial-like [K02273]
  121463225: cytochrome c oxidase subunit 8A, mitochondrial-like [K02273]
  Nfkb1 (121450269): nuclear factor NF-kappa-B p105 subunit isoform X1 [K02580]
  121448002: phosphatidylinositol 3-kinase regulatory subunit gamma isoform X1 [K02649]
  Pik3r1 (121455952): phosphatidylinositol 3-kinase regulatory subunit alpha isoform X1 [K02649]
  Pik3r2 (121462841): phosphatidylinositol 3-kinase regulatory subunit beta [K02649]
  Gsk3b (121461919): glycogen synthase kinase-3 beta isoform X1 [K03083; EC 2.7.11.26]
  Tnf (121435312): tumor necrosis factor isoform X1 [K03156]
  Tnfrsf1a (121435813): LOW QUALITY PROTEIN: tumor necrosis factor receptor superfamily member 1A [K03158]
  Traf2 (121463096): TNF receptor-associated factor 2 [K03173; EC 2.3.2.27]
  Eif2s1 (121452272): translation initiation factor 2 subunit 1 [K03237]
  Ndufs1 (121433414): NADH-ubiquinone oxidoreductase 75 kDa subunit, mitochondrial [K03934; EC 7.1.1.2]
  121442040: NADH dehydrogenase [ubiquinone] iron-sulfur protein 2, mitochondrial [K03935; EC 7.1.1.2]
  121455075: NADH dehydrogenase [ubiquinone] iron-sulfur protein 2, mitochondrial [K03935; EC 7.1.1.2]
  Ndufs3 (121437628): NADH dehydrogenase [ubiquinone] iron-sulfur protein 3, mitochondrial [K03936; EC 7.1.1.2]
  Ndufs4 (121455986): NADH dehydrogenase [ubiquinone] iron-sulfur protein 4, mitochondrial [K03937]
  121465282: NADH dehydrogenase [ubiquinone] iron-sulfur protein 4, mitochondrial [K03937]
  Ndufs5 (121448570): NADH dehydrogenase [ubiquinone] iron-sulfur protein 5 [K03938]
  121455508: NADH dehydrogenase [ubiquinone] iron-sulfur protein 5-like [K03938]
  Ndufs6 (121433689): NADH dehydrogenase [ubiquinone] iron-sulfur protein 6, mitochondrial [K03939]
  Ndufs7 (121459779): NADH dehydrogenase [ubiquinone] iron-sulfur protein 7, mitochondrial isoform X1 [K03940; EC 7.1.1.2]
  Ndufs8 (121454295): NADH dehydrogenase [ubiquinone] iron-sulfur protein 8, mitochondrial [K03941; EC 7.1.1.2]
  Ndufv1 (121454797): NADH dehydrogenase [ubiquinone] flavoprotein 1, mitochondrial [K03942; EC 7.1.1.2]
  Ndufv2 (121433544): NADH dehydrogenase [ubiquinone] flavoprotein 2, mitochondrial [K03943; EC 7.1.1.2]
  Ndufv3 (121435615): NADH dehydrogenase [ubiquinone] flavoprotein 3, mitochondrial isoform X1 [K03944]
  121441232: NADH dehydrogenase [ubiquinone] flavoprotein 3, mitochondrial-like [K03944]
  121441356: NADH dehydrogenase [ubiquinone] flavoprotein 3, mitochondrial-like [K03944]
  121441690: NADH dehydrogenase [ubiquinone] 1 alpha subcomplex subunit 1 [K03945]
  121444726: NADH dehydrogenase [ubiquinone] 1 alpha subcomplex subunit 1-like [K03945]
  121443005: NADH dehydrogenase [ubiquinone] 1 alpha subcomplex subunit 2 [K03946]
  121453388: NADH dehydrogenase [ubiquinone] 1 alpha subcomplex subunit 2 [K03946]
  121434833: NADH dehydrogenase [ubiquinone] 1 alpha subcomplex subunit 3-like [K03947]
  121436655: NADH dehydrogenase [ubiquinone] 1 alpha subcomplex subunit 3-like [K03947]
  121437058: NADH dehydrogenase [ubiquinone] 1 alpha subcomplex subunit 3-like [K03947]
  Ndufa3 (121450172): NADH dehydrogenase [ubiquinone] 1 alpha subcomplex subunit 3 [K03947]
  121452542: NADH dehydrogenase [ubiquinone] 1 alpha subcomplex subunit 3 [K03947]
  121461094: NADH dehydrogenase [ubiquinone] 1 alpha subcomplex subunit 3-like [K03947]
  121437134: cytochrome c oxidase subunit NDUFA4 [K03948]
  121440527: NADH dehydrogenase [ubiquinone] 1 alpha subcomplex subunit 4-like 2 [K03948]
  Coxfa4l2 (121462117): NADH dehydrogenase [ubiquinone] 1 alpha subcomplex subunit 4-like 2 [K03948]
  Coxfa4 (121463391): cytochrome c oxidase subunit NDUFA4 [K03948]
  Ndufa5 (121463343): NADH dehydrogenase [ubiquinone] 1 alpha subcomplex subunit 5 [K03949]
  Ndufa6 (121461352): NADH dehydrogenase [ubiquinone] 1 alpha subcomplex subunit 6 [K03950]
  Ndufa7 (121459203): NADH dehydrogenase [ubiquinone] 1 alpha subcomplex subunit 7 [K03951]
  Ndufa8 (121462900): NADH dehydrogenase [ubiquinone] 1 alpha subcomplex subunit 8 [K03952]
  Ndufa9 (121442925): NADH dehydrogenase [ubiquinone] 1 alpha subcomplex subunit 9, mitochondrial [K03953]
  121433540: NADH dehydrogenase [ubiquinone] 1 alpha subcomplex subunit 10, mitochondrial [K03954]
  Ndufa10 (121447625): NADH dehydrogenase [ubiquinone] 1 alpha subcomplex subunit 10, mitochondrial [K03954]
  121442253: acyl carrier protein, mitochondrial-like [K03955]
  121453551: acyl carrier protein, mitochondrial-like [K03955]
  Ndufab1 (121457745): acyl carrier protein, mitochondrial [K03955]
  Ndufa11 (121459644): NADH dehydrogenase [ubiquinone] 1 alpha subcomplex subunit 11 [K03956]
  Ndufb1 (121434340): NADH dehydrogenase [ubiquinone] 1 beta subcomplex subunit 1 [K03957]
  121443386: NADH dehydrogenase [ubiquinone] 1 beta subcomplex subunit 1 [K03957]
  121435543: NADH dehydrogenase [ubiquinone] 1 beta subcomplex subunit 2, mitochondrial [K03958]
  121458750: NADH dehydrogenase [ubiquinone] 1 beta subcomplex subunit 2, mitochondrial-like [K03958]
  121463417: NADH dehydrogenase [ubiquinone] 1 beta subcomplex subunit 2, mitochondrial [K03958]
  121444862: NADH dehydrogenase [ubiquinone] 1 beta subcomplex subunit 3-like [K03959]
  121458872: NADH dehydrogenase [ubiquinone] 1 beta subcomplex subunit 3-like [K03959]
  121446614: NADH dehydrogenase [ubiquinone] 1 beta subcomplex subunit 4 [K03960]
  Ndufb4 (121461845): NADH dehydrogenase [ubiquinone] 1 beta subcomplex subunit 4 [K03960]
  Ndufb5 (121452806): NADH dehydrogenase [ubiquinone] 1 beta subcomplex subunit 5, mitochondrial [K03961]
  Ndufb6 (121458387): NADH dehydrogenase [ubiquinone] 1 beta subcomplex subunit 6 [K03962]
  Ndufb7 (121455892): NADH dehydrogenase [ubiquinone] 1 beta subcomplex subunit 7 [K03963]
  Ndufb8 (121454191): NADH dehydrogenase [ubiquinone] 1 beta subcomplex subunit 8, mitochondrial [K03964]
  Ndufb9 (121461070): NADH dehydrogenase [ubiquinone] 1 beta subcomplex subunit 9 [K03965]
  Ndufb10 (121463796): NADH dehydrogenase [ubiquinone] 1 beta subcomplex subunit 10 [K03966]
  Ndufc1 (121452875): NADH dehydrogenase [ubiquinone] 1 subunit C1, mitochondrial [K03967]
  121452979: NADH dehydrogenase [ubiquinone] 1 subunit C1, mitochondrial-like [K03967]
  121449322: NADH dehydrogenase [ubiquinone] 1 subunit C2-like [K03968]
  121458965: NADH dehydrogenase [ubiquinone] 1 subunit C2-like [K03968]
  Atf4 (121461039): cyclic AMP-dependent transcription factor ATF-4 [K04374]
  Fos (121452580): proto-oncogene c-Fos [K04379]
  Il1a (121460451): interleukin-1 alpha [K04383]
  Faslg (121455415): tumor necrosis factor ligand superfamily member 6 [K04389]
  Fas (121454281): tumor necrosis factor receptor superfamily member 6 [K04390]
  Rac1 (121464919): ras-related C3 botulinum toxin substrate 1 [K04392]
  Cdc42 (121448012): cell division control protein 42 homolog isoform X1 [K04393]
  Casp7 (121454121): caspase-7 isoform X1 [K04397; EC 3.4.22.60]
  121444834: caspase-8-like [K04398; EC 3.4.22.61]
  121458619: caspase-8-like [K04398; EC 3.4.22.61]
  Map3k11 (121454055): mitogen-activated protein kinase kinase kinase 11 [K04419; EC 2.7.11.25]
  Map3k5 (121449186): mitogen-activated protein kinase kinase kinase 5 [K04426; EC 2.7.11.25]
  Mapk10 (121440925): mitogen-activated protein kinase 10 isoform X1 [K04440; EC 2.7.11.24]
  Mapk8 (121455025): mitogen-activated protein kinase 8 isoform X1 [K04440; EC 2.7.11.24]
  Mapk9 (121456117): mitogen-activated protein kinase 9 isoform X1 [K04440; EC 2.7.11.24]
  Mapk14 (121435212): mitogen-activated protein kinase 14 isoform X1 [K04441; EC 2.7.11.24]
  Mapk13 (121435574): mitogen-activated protein kinase 13 [K04441; EC 2.7.11.24]
  Mapk12 (121461212): mitogen-activated protein kinase 12 isoform X1 [K04441; EC 2.7.11.24]
  Mapk11 (121461365): mitogen-activated protein kinase 11 isoform X1 [K04441; EC 2.7.11.24]
  Jun (121448148): transcription factor AP-1 [K04448]
  Ddit3 (121455971): DNA damage-inducible transcript 3 protein [K04452]
  Akt1 (121434429): RAC-alpha serine/threonine-protein kinase [K04456; EC 2.7.11.1]
  Akt3 (121435875): RAC-gamma serine/threonine-protein kinase isoform X1 [K04456; EC 2.7.11.1]
  Akt2 (121449224): RAC-beta serine/threonine-protein kinase isoform X1 [K04456; EC 2.7.11.1]
  Il1b (121460531): interleukin-1 beta [K04519]
  Ins (121457317): insulin [K04526]
  Insr (121465153): insulin receptor isoform X1 [K04527; EC 2.7.10.1]
  Socs3 (121435989): suppressor of cytokine signaling 3 [K04696]
  Bid (121443582): BH3 interacting domain death agonist [K04726]
  Rela (121454688): transcription factor p65 isoform X1 [K04735]
  Il6r (121451024): interleukin-6 receptor subunit alpha [K05055]
  Lepr (121448166): leptin receptor isoform X1 [K05062]
  Il6 (121439902): interleukin-6 [K05405]
  Lep (121463213): leptin [K05424]
  Itch (121460097): E3 ubiquitin-protein ligase Itchy homolog [K05632; EC 2.3.2.26]
  Irs2 (121462188): insulin receptor substrate 2 [K07187]
  Srebf1 (121456564): sterol regulatory element-binding protein 1 isoform X1 [K07197]
  Prkaa1 (121432949): 5'-AMP-activated protein kinase catalytic subunit alpha-1 isoform X1 [K07198; EC 2.7.11.31]
  Prkaa2 (121447974): 5'-AMP-activated protein kinase catalytic subunit alpha-2 isoform X1 [K07198; EC 2.7.11.31]
  Prkab2 (121438000): 5'-AMP-activated protein kinase subunit beta-2 [K07199]
  Prkab1 (121446539): 5'-AMP-activated protein kinase subunit beta-1 [K07199]
  Prkag2 (121439948): 5'-AMP-activated protein kinase subunit gamma-2 isoform X1 [K07200]
  Prkag1 (121441426): 5'-AMP-activated protein kinase subunit gamma-1 [K07200]
  Prkag3 (121447397): 5'-AMP-activated protein kinase subunit gamma-3 [K07200]
  Ikbkb (121462326): inhibitor of nuclear factor kappa-B kinase subunit beta [K07209; EC 2.7.11.10]
  Ppara (121461119): peroxisome proliferator-activated receptor alpha isoform X1 [K07294]
  Adipoq (121465134): adiponectin [K07296]
  Adipor1 (121446329): adiponectin receptor protein 1 [K07297]
  Adipor2 (121465172): adiponectin receptor protein 2 [K07297]
  121457665: cytochrome P450 family 2 subfamily E1 [K07415; EC 1.14.14.-]
  Rxra (121462656): retinoic acid receptor RXR-alpha isoform X1 [K08524]
  Pparg (121437699): peroxisome proliferator-activated receptor gamma isoform X1 [K08530]
  Nr1h3 (121437670): oxysterols receptor LXR-alpha isoform X1 [K08536]
  121434736: cytochrome c, somatic [K08738]
  121435586: cytochrome c, somatic-like [K08738]
  121439072: cytochrome c, testis-specific [K08738]
  121439303: cytochrome c, testis-specific [K08738]
  121439899: cytochrome c, somatic [K08738]
  121446193: cytochrome c, somatic-like [K08738]
  121454900: cytochrome c, somatic-like [K08738]
  121455103: cytochrome c, somatic [K08738]
  121455788: cytochrome c, somatic-like [K08738]
  121463471: cytochrome c, somatic-like [K08738]
  Gsk3a (121450113): glycogen synthase kinase-3 alpha [K08822; EC 2.7.11.26]
  Ern1 (121436130): serine/threonine-protein kinase/endoribonuclease IRE1 [K08852; EC 2.7.11.1, 3.1.26.-]
  Eif2ak3 (121437085): eukaryotic translation initiation factor 2-alpha kinase 3 [K08860; EC 2.7.11.1]
  Xbp1 (121436588): LOW QUALITY PROTEIN: X-box-binding protein 1 [K09027]
  Cebpa (121450040): CCAAT/enhancer-binding protein alpha [K09055]
  Mlx (121442476): max-like protein X isoform X1 [K09113]
  Mlxip (121446025): MLX-interacting protein isoform X1 [K09113]
  Mlxipl (121446072): carbohydrate-responsive element-binding protein isoform X1 [K09113]
  121443686: NADH dehydrogenase [ubiquinone] 1 beta subcomplex subunit 11, mitochondrial [K11351]
  121443701: NADH dehydrogenase [ubiquinone] 1 beta subcomplex subunit 11, mitochondrial [K11351]
  121443711: NADH dehydrogenase [ubiquinone] 1 beta subcomplex subunit 11, mitochondrial [K11351]
  121443746: NADH dehydrogenase [ubiquinone] 1 beta subcomplex subunit 11, mitochondrial [K11351]
  121443749: NADH dehydrogenase [ubiquinone] 1 beta subcomplex subunit 11, mitochondrial-like [K11351]
  Ndufa12 (121460867): NADH dehydrogenase [ubiquinone] 1 alpha subcomplex subunit 12 [K11352]
  Ndufa13 (121462835): NADH dehydrogenase [ubiquinone] 1 alpha subcomplex subunit 13 [K11353]
  Pklr (121450778): pyruvate kinase PKLR [K12406; EC 2.7.1.40]
  Tgfb1 (121449432): transforming growth factor beta-1 proprotein [K13375]
  Irs1 (121446925): insulin receptor substrate 1 [K16172]
  Bcl2l11 (121460471): Bcl-2-like protein 11 [K16341]
  121465824: Bcl-2-like protein 11 [K16341]
